L-histidine degradation into L-glutamate in Pseudochrobactrum saccharolyticum

Class: Amino-acid degradation. Proteins placed by automatic annotation (unreviewed entries).

Sub-pathway: N-formimidoyl-L-glutamate from L-histidine
Step 1 of 3: histidine ammonia-lyase (EC 4.3.1.3). Genes: hutH (HNQ68_002040, A0A7W8EPN6)
  L-histidine = trans-urocanate + NH4(+) [RHEA:21232]
Step 2 of 3: urocanate hydratase (EC 4.2.1.49). Genes: hutU (HNQ68_002038, A0A7W8AJI6), HNQ68_001258 (A0A7W8ENY4)
  4-imidazolone-5-propanoate = trans-urocanate + H2O [RHEA:13101]
Step 3 of 3: imidazolonepropionase (EC 3.5.2.7). Genes: hutI (HNQ68_002041, A0A7W8ENI1)
  4-imidazolone-5-propanoate + H2O = N-formimidoyl-L-glutamate [RHEA:23660]
